Organism: Gelidibacter algens. Proteins placed by automatic annotation (unreviewed entries).

Sub-pathway: L-threonine from L-aspartate
Step 1 of 5: aspartate kinase (EC 2.7.2.4). Genes: LX77_01287 (A0A1A7R4G1), LX77_01215 (A0A327S9R4)
  L-aspartate + ATP = 4-phospho-L-aspartate + ADP [RHEA:23776]
Step 1 of 5: aspartate kinase (EC 2.7.2.4); homoserine dehydrogenase (EC 1.1.1.3). Genes: LX77_02492 (A0A1A7QPM9), LX77_00828 (A0A1A7QZN5)
  L-aspartate + ATP = 4-phospho-L-aspartate + ADP [RHEA:23776]
  L-homoserine + NAD(+) = L-aspartate 4-semialdehyde + NADH + H(+) [RHEA:15757]
  L-homoserine + NADP(+) = L-aspartate 4-semialdehyde + NADPH + H(+) [RHEA:15761]
Step 2 of 5: aspartate-semialdehyde dehydrogenase (EC 1.2.1.11). Genes: asd (LX77_01163, A0A1A7R345)
  L-aspartate 4-semialdehyde + phosphate + NADP(+) = 4-phospho-L-aspartate + NADPH + H(+) [RHEA:24284]
Step 4 of 5: homoserine kinase (EC 2.7.1.39). Genes: thrB (LX77_00827, A0A1A7R2M3)
  L-homoserine + ATP = O-phospho-L-homoserine + ADP + H(+) [RHEA:13985]
Step 5 of 5: threonine synthase (EC 4.2.3.1). Genes: LX77_00825 (A0A1A7R0L5)
  O-phospho-L-homoserine + H2O = L-threonine + phosphate [RHEA:10840]

Pathway: L-threonine biosynthesis (amino-acid biosynthesis) in Gelidibacter algens.
